[NiFe] hydrogenase maturation in Nocardia nova SH22a

Class: Protein modification. Proteins placed by automatic annotation (unreviewed entries).

Member. Genes: hypF (NONO_c30250, W5TF03)
  C-terminal L-cysteinyl-[HypE protein] + carbamoyl phosphate + ATP + H2O = C-terminal S-carboxamide-L-cysteinyl-[HypE protein] + AMP + phosphate + diphosphate + H(+) [RHEA:55636]
